(R)-pantothenate biosynthesis in Aliidiomarina haloalkalitolerans

Class: Cofactor biosynthesis. Proteins placed by automatic annotation (unreviewed entries).

Sub-pathway: (R)-pantoate from 3-methyl-2-oxobutanoate
Step 1 of 2: 3-methyl-2-oxobutanoate hydroxymethyltransferase (EC 2.1.2.11). Genes: panB (CWE06_06955, A0A432VTF7)
  (6R)-5,10-methylene-5,6,7,8-tetrahydrofolate + 3-methyl-2-oxobutanoate + H2O = 2-dehydropantoate + (6S)-5,6,7,8-tetrahydrofolate [RHEA:11824]
Step 2 of 2: 2-dehydropantoate 2-reductase (EC 1.1.1.169). Genes: CWE06_00075 (A0A432VX93)
  (R)-pantoate + NADP(+) = 2-dehydropantoate + NADPH + H(+) [RHEA:16233]

Sub-pathway: (R)-pantothenate from (R)-pantoate and beta-alanine
Step 1 of 1: pantoate--beta-alanine ligase (AMP-forming) (EC 6.3.2.1). Genes: panC (CWE06_06950, A0A432VTF4)
  (R)-pantoate + beta-alanine + ATP = (R)-pantothenate + AMP + diphosphate + H(+) [RHEA:10912]
